Pnp2
Organism: Mus musculus (translated from human by orthology)
Identifier: Q9D8C9

Regulation collected from pathway and interaction resources:
- Ascl1 (Achaete-scute homolog 1) induces transcription of Pnp2 [ExTRI, NTNU.Curated; PMID 15390277]
- Foxp3 (Forkhead box protein P3) regulates transcription of Pnp2 [HTRIdb; PMID 20554955]
- Myc (Myc proto-oncogene protein) regulates transcription of Pnp2 [HTRIdb; PMID 18414489]
- Binding partners, no direction known: Aplp1 [HPRD, SPIKE; PMID 16169070]; Ccdc90b [HPRD, SPIKE; PMID 16169070]; Lrif1 [HPRD, SPIKE; PMID 16169070]; Pnp2 [DIP, HINT, HuRI, IntAct; PMID 20212140, 19388075, 23438750, 25502805, 26927977, 28584087, 37134237, 31515488, 32296183]; Tp53 [HPRD, SPIKE; PMID 16169070, 16713569]; Zhx1 [HPRD, SPIKE; PMID 16169070, 16713569]